# Protein modification > lipidation > glycophosphatidylinositol (GPI) anchor addition

Organism: Chlamydomonas reinhardtii
Source: MapMan bin assignment (PLAZA 5.0)

Protein modification > lipidation > glycophosphatidylinositol (GPI) anchor addition > GPI pre-assembly (7):
- CHLRE_02g109850v5 (uncharacterized protein)
- CHLRE_07g320650v5 (uncharacterized protein)
- CHLRE_01g006800v5 (uncharacterized protein)
- CHLRE_14g616200v5 (uncharacterized protein)
- CHLRE_01g055424v5 (uncharacterized protein)
- CHLRE_12g511640v5 (uncharacterized protein)
- CHLRE_06g300100v5 (uncharacterized protein)

Protein modification > lipidation > glycophosphatidylinositol (GPI) anchor addition > GPI transamidase complex (4):
- CHLRE_01g013400v5 (uncharacterized protein)
- CHLRE_03g150400v5 (uncharacterized protein)
- CHLRE_03g153800v5 (uncharacterized protein)
- CHLRE_10g441100v5 (uncharacterized protein)

Identifier: 18.3.4
Parent bin: Protein modification > lipidation
Child terms with annotated genes: Protein modification > lipidation > glycophosphatidylinositol (GPI) anchor addition > GPI pre-assembly (7); Protein modification > lipidation > glycophosphatidylinositol (GPI) anchor addition > GPI transamidase complex (4)
